Valine degradation

Organism: Avena sativa
Source: Plant Reactome R-ASA-1119479; GO: L-valine catabolic process (GO:0006574)

Inferred computationally, by protein orthology, from the curated rice pathway; names of forms and residue numbers follow that pathway's proteins.

Part of: Amino acid catabolism

Steps in order:

1. Conversion of L-Val to KIV
Reaction: 2OG + L-Val -> KIV + L-Glu
Takes place in: mitochondrial matrix
Catalyst: Homologues of Branched-chain amino acid aminotransferase, branched-chain-amino-acid:2-oxoglutarate transaminase activity (EC 2.6.1.42)
Where:
  2OG = 2-oxoglutarate(2-)
  L-Val = L-valine zwitterion
  KIV = 3-methyl-2-oxobutanoate
  L-Glu = L-glutamate(1-)
  Homologues of Branched-chain amino acid aminotransferase = any of AVESA.00001b.r3.1Dg0002972, AVESA.00001b.r3.5Ag0000188, AVESA.00001b.r3.4Cg0003626
Leads to: step 2

2. Conversion of KIV to ISB-CoA
Reaction: CoA-SH + KIV + NAD+ -> CO2 + ISB-CoA + NADH
Takes place in: mitochondrial matrix
Catalyst: 2-oxoisovalerate dehydrogenase, obsolete branched-chain alpha-keto acid dehydrogenase activity (EC 1.2.1.25)
Where:
  CoA-SH = coenzyme A(4-)
  ISB-CoA = isobutyryl-CoA(4-)
  2-oxoisovalerate dehydrogenase = complex of Homologues of 2-oxoisovalerate dehydrogenase alpha subunit, Homologues of Branched-chain alpha-keto acid decarboxylase E1 beta subunit
  Homologues of 2-oxoisovalerate dehydrogenase alpha subunit = any of AVESA.00001b.r3.5Ag0001646, AVESA.00001b.r3.5Cg0001163, AVESA.00001b.r3.5Cg0001162, AVESA.00001b.r3.5Dg0001180
  Homologues of Branched-chain alpha-keto acid decarboxylase E1 beta subunit = any of AVESA.00001b.r3.2Dg0003148, AVESA.00001b.r3.2Ag0000612, AVESA.00001b.r3.2Cg0001302
Leads to: step 3

3. Conversion of ISB-CoA to MACR-CoA
Reaction: FAD + ISB-CoA -> FADH2 + MACR-CoA
Takes place in: mitochondrial matrix
Catalyst: Homologues of Isovaleryl-CoA dehydrogenase, 3-methylbutanoyl-CoA dehydrogenase activity (EC 1.3.8.4)
Where:
  MACR-CoA = methacrylyl-CoA(4-)
  Homologues of Isovaleryl-CoA dehydrogenase = any of AVESA.00001b.r3.7Ag0000213, AVESA.00001b.r3.1Dg0002506, AVESA.00001b.r3.3Dg0002538
Leads to: step 4

4. Conversion of MACR-CoA to 3-hydroxy-isobutyryl-CoA
Reaction: H2O + MACR-CoA -> 3-hydroxy-isobutyryl-CoA
Takes place in: mitochondrial matrix
Catalyst: Homologues of enoyl-CoA hydratase, enoyl-CoA hydratase activity (EC 4.2.1.17)
Where:
  3-hydroxy-isobutyryl-CoA = 3-hydroxy-2-methylpropanoyl-CoA
  Homologues of enoyl-CoA hydratase = any of AVESA.00001b.r3.6Ag0001286, AVESA.00001b.r3.6Dg0000964
Leads to: step 5

5. Conversion of 3-hydroxy-isobutyryl-CoA to 3-hydroxy-isobutyrate
Reaction: H2O + 3-hydroxy-isobutyryl-CoA -> 3-hydroxy-isobutyrate + CoA-SH
Takes place in: mitochondrial matrix
Catalyst: Homologues of Hydroxyisobutyryl-CoA hydrolase, 3-hydroxyisobutyryl-CoA hydrolase activity (EC 3.1.2.4)
Where:
  3-hydroxy-isobutyrate = 3-hydroxyisobutyric acid
  Homologues of Hydroxyisobutyryl-CoA hydrolase = any of AVESA.00001b.r3.1Cg0001527, AVESA.00001b.r3.1Ag0000864, AVESA.00001b.r3.1Dg0000849
Leads to: step 6

6. Conversion of 3-hydroxy-isobutyrate to methylmalonate-semialdehyde
Reaction: 3-hydroxy-isobutyrate + NAD+ -> NADH + methylmalonate-semialdehyde
Takes place in: mitochondrial matrix
Catalyst: Homologues of 3-hydroxyisobutyrate dehydrogenase [mitochondrial inner membrane], 3-hydroxyisobutyrate dehydrogenase activity (EC 1.1.1.31)
Where:
  methylmalonate-semialdehyde = (S)-methylmalonate semialdehyde
  Homologues of 3-hydroxyisobutyrate dehydrogenase = any of AVESA.00001b.r3.7Dg0002853, AVESA.00001b.r3.7Dg0002486
Leads to: step 7

7. Conversion of methylmalonate-semialdehyde to Propionyl-CoA
Reaction: methylmalonate-semialdehyde + CoA-SH + NAD+ -> PROP-CoA + CO2 + NADH
Takes place in: mitochondrial matrix
Catalyst: Homologues of Methylmalonate-semialdehyde dehydrogenase, methylmalonate-semialdehyde dehydrogenase (acylating, NAD+) activity (EC 1.2.1.27)
Where:
  PROP-CoA = propionyl-CoA(4-)
  Homologues of Methylmalonate-semialdehyde dehydrogenase = any of AVESA.00001b.r3.2Ag0000498, AVESA.00001b.r3.2Cg0000945, AVESA.00001b.r3.2Dg0003099

Members (23): AVESA.00001b.r3.1Ag0000864, AVESA.00001b.r3.1Cg0001527, AVESA.00001b.r3.1Dg0000849, AVESA.00001b.r3.1Dg0002506, AVESA.00001b.r3.1Dg0002972, AVESA.00001b.r3.2Ag0000498, AVESA.00001b.r3.2Ag0000612, AVESA.00001b.r3.2Cg0000945, AVESA.00001b.r3.2Cg0001302, AVESA.00001b.r3.2Dg0003099, AVESA.00001b.r3.2Dg0003148, AVESA.00001b.r3.3Dg0002538, AVESA.00001b.r3.4Cg0003626, AVESA.00001b.r3.5Ag0000188, AVESA.00001b.r3.5Ag0001646, AVESA.00001b.r3.5Cg0001162, AVESA.00001b.r3.5Cg0001163, AVESA.00001b.r3.5Dg0001180, AVESA.00001b.r3.6Ag0001286, AVESA.00001b.r3.6Dg0000964, AVESA.00001b.r3.7Ag0000213, AVESA.00001b.r3.7Dg0002486, AVESA.00001b.r3.7Dg0002853